A KEGG organism pathway
Organism: Erythrobacter sp. THAF29 (Prokaryotes > Bacteria > Alphaproteobacteria > Erythrobacter)
Genes are placed on KEGG's reference pathway by orthology. The organism may not use every step.

Reaction sequence 1:
Step 1: 5-Phospho-alpha-D-ribose 1-diphosphate <=> 1-(5-Phospho-D-ribosyl)-ATP. 1-(5-Phospho-D-ribosyl)-ATP + Diphosphate <=> ATP + 5-Phospho-alpha-D-ribose 1-diphosphate (R01071, EC 2.4.2.17). Catalysed by ATP phosphoribosyltransferase: hisG (FIU90_06725); ATP phosphoribosyltransferase regulatory subunit: hisZ (FIU90_06095).
Step 2: 1-(5-Phospho-D-ribosyl)-ATP => Phosphoribosyl-AMP. 1-(5-Phospho-D-ribosyl)-ATP + H2O <=> Phosphoribosyl-AMP + Diphosphate (R04035, EC 3.6.1.31). Catalysed by phosphoribosyl-ATP pyrophosphohydrolase: hisE (FIU90_14535).
Step 3: Phosphoribosyl-AMP => 5-(5-Phospho-D-ribosylaminoformimino)-1-(5-phosphoribosyl)-imidazole-4-carboxamide. Phosphoribosyl-AMP + H2O <=> 5-(5-Phospho-D-ribosylaminoformimino)-1-(5-phosphoribosyl)-imidazole-4-carboxamide (R04037, EC 3.5.4.19). Catalysed by phosphoribosyl-AMP cyclohydrolase: FIU90_09940.
Step 4: 5-(5-Phospho-D-ribosylaminoformimino)-1-(5-phosphoribosyl)-imidazole-4-carboxamide <=> N-(5'-Phospho-D-1'-ribulosylformimino)-5-amino-1-(5''-phospho-D-ribosyl)-4-imidazolecarboxamide (R04640, EC 5.3.1.16). Catalysed by phosphoribosylformimino-5-aminoimidazole carboxamide ribotide isomerase: hisA (FIU90_14545).
Step 5: N-(5'-Phospho-D-1'-ribulosylformimino)-5-amino-1-(5''-phospho-D-ribosyl)-4-imidazolecarboxamide => D-erythro-1-(Imidazol-4-yl)glycerol 3-phosphate. N-(5'-Phospho-D-1'-ribulosylformimino)-5-amino-1-(5''-phospho-D-ribosyl)-4-imidazolecarboxamide + L-Glutamine <=> D-erythro-1-(Imidazol-4-yl)glycerol 3-phosphate + 1-(5'-Phosphoribosyl)-5-amino-4-imidazolecarboxamide + L-Glutamate (R04558, EC 4.3.2.10). Catalysed by imidazole glycerol-phosphate synthase subunit HisF: hisF (FIU90_14540); imidazole glycerol-phosphate synthase subunit HisH: hisH1 (FIU90_14550).
Step 6: D-erythro-1-(Imidazol-4-yl)glycerol 3-phosphate => 3-(Imidazol-4-yl)-2-oxopropyl phosphate. D-erythro-1-(Imidazol-4-yl)glycerol 3-phosphate <=> 3-(Imidazol-4-yl)-2-oxopropyl phosphate + H2O (R03457, EC 4.2.1.19). Catalysed by imidazoleglycerol-phosphate dehydratase: hisB (FIU90_14555).
Step 7: 3-(Imidazol-4-yl)-2-oxopropyl phosphate <=> L-Histidinol phosphate. L-Histidinol phosphate + 2-Oxoglutarate <=> 3-(Imidazol-4-yl)-2-oxopropyl phosphate + L-Glutamate (R03243, EC 2.6.1.9). Catalysed by histidinol-phosphate aminotransferase: hisC2 (FIU90_04165).
Step 8: L-Histidinol phosphate => L-Histidinol. L-Histidinol phosphate + H2O <=> L-Histidinol + Orthophosphate (R03013, EC 3.1.3.15). Catalysed by histidinol-phosphatase: hisN (FIU90_01350).
Step 9: L-Histidinol => L-Histidinal. L-Histidinol + NAD+ <=> L-Histidinal + NADH + H+ (R03012, EC 1.1.1.23). Catalysed by histidinol dehydrogenase: hisD (FIU90_06720).
Step 10: L-Histidinal => L-Histidine. L-Histidinal + H2O + NAD+ <=> L-Histidine + NADH + H+ (R01163, EC 1.1.1.23). Catalysed by histidinol dehydrogenase: hisD.

Further reactions:
- L-Histidine => Hercynine. L-Histidine + 3 S-Adenosyl-L-methionine + H+ <=> Hercynine + 3 S-Adenosyl-L-homocysteine (R01169, EC 2.1.1.44). Catalysed by L-histidine Nalpha-methyltransferase: egtD (FIU90_12290).

Name of this pathway: Histidine metabolism - Erythrobacter sp. THAF29
KEGG pathway erf00340
Class: Metabolism > Amino acid metabolism

Modules complete in this genome:
- Histidine biosynthesis, PRPP => histidine (M00026)
